Tetrahydrofolate interconversion in Actinopolyspora biskrensis

Class: One-carbon metabolism. Proteins placed by automatic annotation (unreviewed entries).

Member: glycine hydroxymethyltransferase (EC 2.1.2.1). Genes: glyA (FHR84_001424, A0A852YWJ3)
  (6R)-5,10-methylene-5,6,7,8-tetrahydrofolate + glycine + H2O = (6S)-5,6,7,8-tetrahydrofolate + L-serine [RHEA:15481]
Member: methylenetetrahydrofolate reductase (NADH) (EC 1.5.1.54); methylenetetrahydrofolate reductase [NAD(P)H] (EC 1.5.1.20). Genes: FHR84_001612 (A0A852YW80), FHR84_001474 (A0A852YWP2)
  (6S)-5-methyl-5,6,7,8-tetrahydrofolate + NAD(+) = (6R)-5,10-methylene-5,6,7,8-tetrahydrofolate + NADH + H(+) [RHEA:19821]
Member: formate--tetrahydrofolate ligase (EC 6.3.4.3). Genes: fhs (FHR84_001473, A0A852YTY0)
  (6S)-5,6,7,8-tetrahydrofolate + formate + ATP = (6R)-10-formyltetrahydrofolate + ADP + phosphate [RHEA:20221]
Member: methylenetetrahydrofolate dehydrogenase (NADP(+)) (EC 1.5.1.5); methenyltetrahydrofolate cyclohydrolase (EC 3.5.4.9). Genes: folD (FHR84_001777, A0A852YXJ7)
  (6R)-5,10-methylene-5,6,7,8-tetrahydrofolate + NADP(+) = (6R)-5,10-methenyltetrahydrofolate + NADPH [RHEA:22812]
  (6R)-5,10-methenyltetrahydrofolate + H2O = (6R)-10-formyltetrahydrofolate + H(+) [RHEA:23700]
